Photobacterium_phosphoreum_MAG_02__testmultiplegenomes_RAST_fbamodel_SEED_model (TheMEMOLab/SalmonMicrobialGenomeAtlas_SMGA): molybdenum cofactor biosynthesis
Organism: Photobacterium phosphoreum
6 reactions and 8 genes.
The model file names no subsystems; reactions are grouped by the subsystem or pathway that their identifiers have in BiGG, VMH, KEGG or MetaCyc, so a group may be only a fragment of its pathway.

1. adenylyltransferase and sulfurtransferase MOCS3 (rxn21729_c0), EC 2.7.7.80
   PPi + Carboxyadenylated-MPT-synthases → ATP + MPT Synthases  (cytosol_0)
   Genes: Photobacterium_phosphoreum_MAG_02__testmultiplegenomes.RAST.CDS.4824 or Photobacterium_phosphoreum_MAG_02__testmultiplegenomes.RAST.CDS.3514

2. thiocarboxylated molybdopterin synthase cyclic pyranopterin monophosphate sulfurtransferase (rxn24830_c0), EC 2.8.1.12
   Molybdopterin + 2 MPT Synthases → H2O + 8-amino-2,12,12-trihydroxy-4,4a,5a,6,9,10,11,11a,12,12a-decahydro-[1,3,2]dioxaphosphinino[4',5':5,6]pyrano[3,2-g]pteridine 2-oxide + 2 Thiocarboxylated-MPT-synthases  (cytosol_0)
   Genes: Photobacterium_phosphoreum_MAG_02__testmultiplegenomes.RAST.CDS.4233

3. rxn45996_c0, EC 4.6.1.17
   H2O + (8S)-3',8-cyclo-7,8-dihydroguanosine 5'-triphosphate ⇌ PPi + 8-amino-2,12,12-trihydroxy-4,4a,5a,6,9,10,11,11a,12,12a-decahydro-[1,3,2]dioxaphosphinino[4',5':5,6]pyrano[3,2-g]pteridine 2-oxide  (cytosol_0)
   Genes: Photobacterium_phosphoreum_MAG_02__testmultiplegenomes.RAST.CDS.4235

4. rxn45425_c0, EC 4.1.99.22
   S-Adenosyl-L-methionine + GTP + A(H2) ⇌ L-Methionine + H+ + 5'-Deoxyadenosine + an oxidized electron carrier + (8S)-3',8-cyclo-7,8-dihydroguanosine 5'-triphosphate  (cytosol_0)
   Genes: Photobacterium_phosphoreum_MAG_02__testmultiplegenomes.RAST.CDS.4236

5. ATP:molybdopterin adenylyltransferase (rxn16574_c0), EC 2.7.7.75
   ATP + Molybdopterin ⇌ PPi + 5'-O-{[({[(5aR,8R,9aR)-2-amino-4-oxo-6-sulfanyl-7-sulfido-3,5,5a,8,9a,10-hexahydro-4H-pyrano[3,2-g]pteridin-8-yl]methoxy}phosphinato)oxy]phosphinato}adenosine  (cytosol_0)
   Genes: Photobacterium_phosphoreum_MAG_02__testmultiplegenomes.RAST.CDS.2484

6. adenylyl molybdopterin molybdate molybdate transferase AMP forming (rxn16583_c0), EC 2.10.1.1
   H+ + Molybdate + 5'-O-{[({[(5aR,8R,9aR)-2-amino-4-oxo-6-sulfanyl-7-sulfido-3,5,5a,8,9a,10-hexahydro-4H-pyrano[3,2-g]pteridin-8-yl]methoxy}phosphinato)oxy]phosphinato}adenosine → H2O + AMP + Mo-molybdopterin  (cytosol_0)
   Genes: Photobacterium_phosphoreum_MAG_02__testmultiplegenomes.RAST.CDS.4823 or Photobacterium_phosphoreum_MAG_02__testmultiplegenomes.RAST.CDS.3641